Organism: Chara braunii
Source: MapMan bin assignment (PLAZA 5.0)

Genes assigned to this bin (1):
- CBR_g30234

MapMan bin: Vesicle trafficking > endocytic trafficking > ESCRT-mediated sorting > ESCRT-I complex > component VPS37
Identifier: 22.4.1.1.3
Parent bin: Vesicle trafficking > endocytic trafficking > ESCRT-mediated sorting > ESCRT-I complex
